Amine and polyamine biosynthesis

Organism: Marchantia polymorpha
Source: Plant Reactome R-MPO-5096066; GO: amine biosynthetic process (GO:0009309)

Inferred computationally, by protein orthology, from the curated rice pathway; names of forms and residue numbers follow that pathway's proteins.

Parent pathway: Metabolism and regulation
Sub-pathways:
- Putrescine biosynthesis I
- Putrescine biosynthesis II
- Spermine biosynthesis
- Spermidine biosynthesis
- Allantoin degradation

Members (sub-pathways included) (13): Mp1g00420, Mp2g13010, Mp2g22300, Mp3g21090, Mp4g00150, Mp4g20530, Mp5g09500, Mp5g22480, Mp6g11490, Mp6g18590, Mp7g08920, Mp7g09530, Mp7g18100